MapMan bin: Photosynthesis > photophosphorylation > photosystem I > assembly and maintenance > assembly factor (PPD1)
Species: Cucumis sativus
Database: MapMan bin assignment (MapMan store resource 536)
Identifier: 1.1.4.3.2
Parent bin: Photosynthesis > photophosphorylation > photosystem I > assembly and maintenance

Genes assigned to this bin (1):
- csav3_1g015710
